Organism: Homo sapiens

Predicted complexes listed under this subunit:
[this subunit], SFMBT2 [hu.MAP3]
[this subunit], CBX2, SFMBT2, SCMH1, SCML1 [hu.MAP3]

Subunit: PHC1